Vesicle trafficking > post-Golgi trafficking > vesicle tethering > RAB-GTPase membrane association
Calamus simplicifolius, MapMan bin assignment (PLAZA 5.0)

Identifier: 22.3.4.4
Parent bin: Vesicle trafficking > post-Golgi trafficking > vesicle tethering
Child terms with annotated genes: Vesicle trafficking > post-Golgi trafficking > vesicle tethering > RAB-GTPase membrane association > RAB-GTPase geranylgeranyltransferase (RGT) complex (7); Vesicle trafficking > post-Golgi trafficking > vesicle tethering > RAB-GTPase membrane association > RAB-GTPase GDP-dissociation inhibitor (RAB-GDI) (7); Vesicle trafficking > post-Golgi trafficking > vesicle tethering > RAB-GTPase membrane association > RAB-GDI displacement factor (GDF) activities (15)

Vesicle trafficking > post-Golgi trafficking > vesicle tethering > RAB-GTPase membrane association > RAB-GTPase geranylgeranyltransferase (RGT) complex (7):
CALSI_Maker00046773, CALSI_Maker00024652, CALSI_Maker00007356, CALSI_Maker00031507, CALSI_Maker00037674, CALSI_Maker00030264, CALSI_Maker00043018

Vesicle trafficking > post-Golgi trafficking > vesicle tethering > RAB-GTPase membrane association > RAB-GTPase GDP-dissociation inhibitor (RAB-GDI) (7):
CALSI_Maker00043901, CALSI_Maker00030264, CALSI_Maker00044423, CALSI_Maker00045480, CALSI_Maker00034435, CALSI_Maker00001369, CALSI_Maker00006977

Vesicle trafficking > post-Golgi trafficking > vesicle tethering > RAB-GTPase membrane association > RAB-GDI displacement factor (GDF) activities (15):
CALSI_Maker00001440, CALSI_Maker00008442, CALSI_Maker00010615, CALSI_Maker00013966, CALSI_Maker00014383, CALSI_Maker00020146, CALSI_Maker00020734, CALSI_Maker00021554, CALSI_Maker00024345, CALSI_Maker00028280, CALSI_Maker00036540, CALSI_Maker00040370, CALSI_Maker00043848, CALSI_Maker00046329, CALSI_Maker00048253
